A KEGG organism pathway
Organism: Osmia lignaria (orchard mason bee) (Eukaryotes > Animals > Insects > Hymenoptera)
Derived from the reference map by orthology, which does not show that the pathway is active here.

[Reactions]
2-Oxo-3-hydroxy-4-phosphobutanoate <=> O-Phospho-4-hydroxy-L-threonine. O-Phospho-4-hydroxy-L-threonine + 2-Oxoglutarate <=> 2-Oxo-3-hydroxy-4-phosphobutanoate + L-Glutamate (R05085, EC 2.6.1.52). Catalysed by phosphoserine aminotransferase: 117601280.
Pyridoxine phosphate => Pyridoxal phosphate. Pyridoxine phosphate + Oxygen <=> Hydrogen peroxide + Pyridoxal phosphate (R00278, EC 1.4.3.5). Catalysed by pyridoxamine 5'-phosphate oxidase: 117603393, 117603422.
Pyridoxal => Pyridoxal phosphate. ATP + Pyridoxal <=> ADP + Pyridoxal phosphate (R00174, EC 2.7.1.35). Catalysed by pyridoxine kinase: 117608450.
Pyridoxal phosphate => Pyridoxal. Pyridoxal phosphate + H2O <=> Pyridoxal + Orthophosphate (R00173, EC 3.1.3.74). Catalysed by pyridoxal phosphate phosphatase PHOSPHO2: 117609818.
Pyridoxine <=> Pyridoxal. Pyridoxine + Oxygen <=> Pyridoxal + Hydrogen peroxide (R01711, EC 1.4.3.5). Catalysed by pyridoxamine 5'-phosphate oxidase: 117603393, 117603422.
Pyridoxine => Pyridoxine phosphate. ATP + Pyridoxine <=> ADP + Pyridoxine phosphate (R01909, EC 2.7.1.35). Catalysed by pyridoxine kinase: 117608450.
Pyridoxine phosphate => Pyridoxine. Pyridoxine + Orthophosphate <=> Pyridoxine phosphate + H2O (R01911, EC 3.1.3.74). Catalysed by pyridoxal phosphate phosphatase PHOSPHO2: 117609818.
Pyridoxamine phosphate => Pyridoxal phosphate. Pyridoxamine phosphate + H2O + Oxygen <=> Pyridoxal phosphate + Ammonia + Hydrogen peroxide (R00277, EC 1.4.3.5). Catalysed by pyridoxamine 5'-phosphate oxidase: 117603393, 117603422.
Pyridoxamine <=> Pyridoxal. Pyridoxamine + H2O + Oxygen <=> Pyridoxal + Ammonia + Hydrogen peroxide (R01710, EC 1.4.3.5). Catalysed by pyridoxamine 5'-phosphate oxidase: 117603393, 117603422.
Pyridoxamine => Pyridoxamine phosphate. ATP + Pyridoxamine <=> ADP + Pyridoxamine phosphate (R02493, EC 2.7.1.35). Catalysed by pyridoxine kinase: 117608450.
Pyridoxamine phosphate => Pyridoxamine. Pyridoxamine + Orthophosphate <=> Pyridoxamine phosphate + H2O (R02494, EC 3.1.3.74). Catalysed by pyridoxal phosphate phosphatase PHOSPHO2: 117609818.

This pathway is Vitamin B6 metabolism - Osmia lignaria (orchard mason bee).
KEGG pathway olg00750
Class: Metabolism > Metabolism of cofactors and vitamins
